Inorganic Ion Transport and Metabolism in Kosmotoga arenicorallina S304
Subsystem of EMBL GEMs Kosmotoga arenicorallina S304, a genome-scale metabolic model of Kosmotoga arenicorallina S304. It holds 14 reactions and 6 genes.
The model file names no subsystems; reactions are grouped by the subsystem or pathway that their identifiers have in BiGG, VMH, KEGG or MetaCyc, so a group may be only a fragment of its pathway.

reaction | equation | compartment | EC | gene rule | PMID
CAt6pp: Calcium / sodium antiporter (1:1) | Calcium [cytosol] + Sodium [periplasm] ⇌ Sodium [cytosol] + Calcium [periplasm] | several | - | WP_068345294.1 | -
CD2tpp: Cadmium (+2) transport in via permease (no H+) | Cadmium [periplasm] → Cadmium [cytosol] | several | - | WP_068345600.1 | -
CU2tpp: Copper transport in via permease (no H+) | Cu2+ [periplasm] → Cu2+ [cytosol] | several | - | WP_068345600.1 | -
MG2t3_2pp: Magnesium (Mg+2) transport in/out via proton antiport (periplasm) | 2 H+ [cytosol] + Magnesium [periplasm] ⇌ Magnesium [cytosol] + 2 H+ [periplasm] | several | - | - | -
MG2uabcpp: Magnesium (Mg+2) ABC transporter (ubtake, periplasm) | ATP [cytosol] + H2O [cytosol] + Magnesium [periplasm] → ADP [cytosol] + H+ [cytosol] + Magnesium [cytosol] + Phosphate [cytosol] | several | 3.6.3.2 | WP_084251658.1 | -
MN2tpp: Manganese transport in via permease (no H+) | Mn2+ [periplasm] → Mn2+ [cytosol] | several | - | WP_068345600.1 | -
NH4tpp: Ammonia reversible transport (periplasm) | Ammonium [periplasm] ⇌ Ammonium [cytosol] | several | - | none (spontaneous) | -
PIt2rpp: Phosphate reversible transport via symport (periplasm) | H+ [periplasm] + Phosphate [periplasm] ⇌ H+ [cytosol] + Phosphate [cytosol] | several | - | - | -
COBALT2abcpp: Cobalt (Co+2) ABC transporter (periplasm) | ATP [cytosol] + Co2+ [cytosol] + H2O [cytosol] → ADP [cytosol] + H+ [cytosol] + Phosphate [cytosol] + Co2+ [periplasm] | several | - | - | -
COBALT2tpp: Cobalt transport in via permease (no H+) | Co2+ [periplasm] → Co2+ [cytosol] | several | - | WP_068345600.1 | -
Kt2pp: Potassium transport in via proton symport (periplasm) | H+ [periplasm] + Potassium [periplasm] → H+ [cytosol] + Potassium [cytosol] | several | - | WP_068345256.1 | -
Kt3pp: Potassium transport out via proton antiport (periplasm) | Potassium [cytosol] + H+ [periplasm] → H+ [cytosol] + Potassium [periplasm] | several | - | WP_068347556.1 | -
ZN2abcpp: Zinc (Zn+2) ABC transporter, efflux (periplasm) | ATP [cytosol] + H2O [cytosol] + Zinc [cytosol] → ADP [cytosol] + H+ [cytosol] + Phosphate [cytosol] + Zinc [periplasm] | several | 3.6.3.5 | WP_068347872.1 | -
ZN2tpp: Zinc transport in via permease (no H+) | Zinc [periplasm] → Zinc [cytosol] | several | - | WP_068345600.1 | -

Genes: WP_068345294.1, WP_068345600.1, WP_068345256.1, WP_068347556.1, WP_084251658.1, WP_068347872.1